One subsystem of 33007.25 (emmamglass/ProbioticsAndWomensHealth), a genome-scale metabolic model of Winkia neuii: 4 reactions and 6 genes.
The model file names no subsystems; reactions are grouped by the subsystem or pathway that their identifiers have in BiGG, VMH, KEGG or MetaCyc, so a group may be only a fragment of its pathway.
Gene identifiers with a prefix, such as avc:NCTC10951_00045, appear to be sequence matches in KEGG and can belong to other species.

1. ATP:propanoate phosphotransferase, EC 2.7.2.1, 2.7.2.15
   Propionate + ATP <=> Propionyl phosphate + ADP  (cytosol)
   Genes: avc:NCTC10951_00045 or achr:C2U31_11105

2. PTAALT-RXN, EC 2.3.1.-, 2.3.1.222, 2.3.1.8
   Phosphate + Propionyl-CoA <=> CoA + Propionyl phosphate  (cytosol)
   Genes: pfre:RM25_0079

3. 2-Hydroxybutyrate:NAD+ oxidoreductase, EC 1.1.1.27
   2-Hydroxybutyrate + NAD <=> 2-Oxobutyrate + NADH + H+  (cytosol)
   Genes: avu:BK816_05760

4. 2-Oxobutanoate formate lyase, EC 2.3.1.-, 2.3.1.54
   CoA + 2-Oxobutyrate <=> Formate + Propionyl-CoA  (cytosol)
   Genes: avu:BK816_04660 or amy:ADJ76_04245

Subsystem: Propanoate metabolism